Glutathione biosynthesis in Chromohalobacter beijerinckii

Class: Sulfur metabolism. Proteins placed by automatic annotation (unreviewed entries).

Sub-pathway: glutathione from L-cysteine and L-glutamate
Step 1 of 2: glutamate--cysteine ligase (EC 6.3.2.2). Genes: gshA (BTW10_02825, A0A1Q8TGF6)
  L-cysteine + L-glutamate + ATP = gamma-L-glutamyl-L-cysteine + ADP + phosphate + H(+) [RHEA:13285]
Step 2 of 2: glutathione synthase (EC 6.3.2.3). Genes: gshB (BTW10_06235, A0A1Q8TEG1)
  gamma-L-glutamyl-L-cysteine + glycine + ATP = glutathione + ADP + phosphate + H(+) [RHEA:13557]
